1,6-anhydro-N-acetylmuramate degradation in Magnetovibrio blakemorei

Class: Amino-sugar metabolism. Proteins placed by automatic annotation (unreviewed entries).

Member: anhydro-N-acetylmuramic acid kinase (EC 2.7.1.170). Genes: anmK (BEN30_15215, A0A1E5Q549)
  1,6-anhydro-N-acetyl-beta-muramate + ATP + H2O = N-acetyl-D-muramate 6-phosphate + ADP + H(+) [RHEA:24952]
